Glycogen biosynthesis in Emberiza fucata

Class: Glycan biosynthesis. Proteins placed by automatic annotation (unreviewed entries).

Member: glycogen(starch) synthase (EC 2.4.1.11). Genes: Gys2 (EMBFUC_R10657, A0A7K4VK02)
  [(1->4)-alpha-D-glucosyl](n) + UDP-alpha-D-glucose = [(1->4)-alpha-D-glucosyl](n+1) + UDP + H(+) [RHEA:18549]
Member: UTP--glucose-1-phosphate uridylyltransferase (EC 2.7.7.9). Genes: Ugp2 (EMBFUC_R11924, A0A7K4V4X7)
  alpha-D-glucose 1-phosphate + UTP + H(+) = UDP-alpha-D-glucose + diphosphate [RHEA:19889]
